# Neuroactive ligand signaling - Sander lucioperca (pikeperch)
KEGG pathway sluc04082
Organism: Sander lucioperca (pikeperch) (Eukaryotes > Animals > Fishes > other Teleostei)
Genes are placed on KEGG's reference pathway by orthology. The organism may not use every step.
Class: Environmental Information Processing > Signaling molecules and interaction

[Interactions and regulation (reference wiring, genes placed by orthology)]
  Key: -> activation, -| inhibition, => induced expression, =| repressed expression, --- binding, -+- dissociation, ..> indirect effect, -/- lost interaction, ... state change.
  L-Glutamate is linked to grm1b group (grm1b, grm1a, grm5a, grm5b), grm2a group (grm2a, grm2b, grm3, grm6b, grm6a, grm8a, 116051522 [GRM4], 116062114 [GRM4], 116062033 [GRM7], 116063564 [GRM7], 116036256 [GRM8]), grin3a group (grin3a, grin3ba, grin3bb, grin1a, grin1b, grin2aa, grin2bb, grin2ca, grin2da, grin2db, 116065533 [GRIN2B], 116061373 [GRIN2C]), gria1a group (gria1a, gria2b, gria4a, gria4b, 116061952 [GRIA1], 116056516 [GRIA2], 116064749 [GRIA3]), grik1a group (grik1a, grik2, grik3, grik4, grik5, 116048371 [GRIK1], 116066127 [GRIK2], 116051688 [GRIK5]) and slc1a1 group (slc1a1, slc1a2b, slc1a2a, slc1a9, slc1a3a, slc1a6, slc1a8b, slc1a7b, 116039651 [SLC1A1], 116039652 [SLC1A1], 116045774 [SLC1A1], 116060488 [SLC1A1], 116060642 [SLC1A1], 116041393 [SLC1A3], 116045901 [SLC1A6], 116045790 [SLC1A7], 116066749 [SLC1A7]) (relation type not given)
  grm1b group -> 116056574 [GNAQ]/116062773 [GNAQ]; gnas/116051389 [GNAS]
  116056574 [GNAQ]/116062773 [GNAQ] -> plcb2 group (plcb2, plcb3, plcb1l, 116057948 [PLCB], 116061747 [PLCB])
  plcb2 group is linked to prkcaa group (prkcaa, prkcab, prkcg, 116057228 [PRKCB], 116065376 [PRKCB]) via Diacylglycerol
  gnas/116051389 [GNAS] -> adcy2b group (adcy2b, adcy2a, adcy5, adcy7, adcy8, adcy9a, 116038182 [ADCY1], 116046040 [ADCY1], 116066254 [ADCY3], 116066597 [ADCY3], 116039341 [ADCY6], 116062169 [ADCY6], si:dkey-206f10.1, 116059342 [ADCY9])
  adcy2b group is linked to prkacab group (prkacab, prkacbb, prkacba, prkacaa) via 3',5'-Cyclic AMP
  grm2a group -> gnb5b group (gnb5b, gnb5a, gnai3, gnai2b, gnai1, gnao1a, gnao1b, gnb1a, gnb1b, gnb2, gnb3b, gnb3a, gng3, gng7, gng10, gngt1, gngt2b, gng13a, gng13b, gng12a, gng12b, gng8, 116041528 [GNAI], 116063082 [GNAI], 116051173 [GNG4], 116046247 [GNG5], 116055305 [GNG5], si:dkey-204f11.64, si:ch211-286b5.5, 116057568 [GNG2], 116059592 [GNG12], 116055283 [GNB4])
  gnb5b group -| adcy2a group (adcy2b, adcy2a, adcy5, adcy7, adcy8, adcy9a, gabrr2a, 116038182 [ADCY1], 116046040 [ADCY1], 116066254 [ADCY3], 116066597 [ADCY3], 116039341 [ADCY6], 116062169 [ADCY6], si:dkey-206f10.1, 116059342 [ADCY9])
  Calcium cation/Sodium cation is linked to grin3a group (relation type not given)
  Sodium cation is linked to gria1a group (relation type not given)
  L-Adrenaline/L-Noradrenaline is linked to adra1d group (adra1d, adra1ab, adra1aa, 116055914 [ADRA1B], 116064454 [ADRA1B], 118494100 [ADRA1A]), adrb1/adrb2a/116037077 [ADRB2], adra2a group (adra2a, adra2b, adra2c, adra2db, 116055356 [ADRA2A], 116041828 [ADRA2B], 116049034 [ADRA2C], 116067281 [ADRA2C]) and slc6a2 (relation type not given)
  adra1d group -> gna11b group (gna11b, 116055441 [GNA11], 116056574 [GNAQ], 116062773 [GNAQ])
  gna11b group -> plcb2 group
  adra2a group -> gnb5b group
  gnb5b group -| adcy2b group
  adrb1/adrb2a/116037077 [ADRB2] -> gnas/116051389 [GNAS]
  L-Adrenaline/L-Noradrenaline is linked to 116049923 [SLC18A1_2] group (116049923 [SLC18A1_2], 116049952 [SLC18A1_2], 116050365 [SLC18A1_2], 116056667 [SLC18A1_2]) (relation type not given)
  Sodium cation/Calcium cation is linked to grik1a group (relation type not given)
  L-Glutamate is linked to slc17a6a group (slc17a6a, slc17a8, slc17a7a, slc17a6b, 116044327 [SLC17A6_7_8]) (relation type not given)
  Histamine is linked to hrh1, hrh2a/hrh2b and 116046059 [HRH3]/118496234 [HRH3] (relation type not given)
  116046059 [HRH3]/118496234 [HRH3] -> gnb5b group
  hrh2a/hrh2b -> gnas/116051389 [GNAS]
  hrh1 -> gna11b group
  Histamine is linked to 116049923 [SLC18A1_2] group (relation type not given)
  4-Aminobutanoate is linked to gabbr1b group (gabbr1b, gabbr1a, gabbr2, 116051192 [GABBR]), gabrr2a group (gabrr2a, gabra4, gabra1, gabra6b, gabra5, gabra3, gabra6a, gabra2a, gabrb3, gabrb2a, gabrb1, gabrd, gabrg2, gabrg1, gabrzb, gabrb4, 116036608 [GABRA], 116044434 [GABRA], 116044433 [GABRB], 116052760 [GABRB], 116044684 [GABRG], 116057023 [GABRG]) and slc6a1b group (slc6a1b, slc6a1a, slc6a11b, slc6a13, slc6a11a, 116059988 [SLC6A1], 116044923 [SLC6A12], 116046539 [SLC6A12], 116039766 [SLC6A13], 116041575 [SLC6A13], 116041734 [SLC6A13], 116044637 [SLC6A13], 116060052 [SLC6A13]) (relation type not given)
  gabbr1b group -> gnb5b group
  Glycine is linked to glra1 group (glra1, glrbb, 116056518 [GLRB], 116045758 [GLRA3]) and slc6a9/slc6a5 (relation type not given)
  Cl- is linked to glra1 group (relation type not given)
  4-Aminobutanoate is linked to slc32a1/116040999 [SLC32A]/116066251 [SLC32A] (relation type not given)
  ATP/ADP/UTP is linked to p2ry1 group (p2ry1, p2ry2.1, p2ry4, 116034557 [P2RY1], 116038517 [P2RY1], 116043676 [P2RY1], 116043677 [P2RY1], 116043678 [P2RY1], 116043679 [P2RY1], 116059798 [P2RY1], si:dkey-6n21.13, 116048261 [P2RY6]) (relation type not given)
  p2ry1 group -> gna11b group
  Acetylcholine is linked to chrm3a group (chrm3a, chrm5a, chrm5b, 116067505 [CHRM3]), chrm2a group (chrm2a, chrm4a, 116062643 [CHRM2], 116042137 [CHRM4], 116055786 [CHRM4]) and chrna3 group (chrna3, chrnb4, chrna6, 116041067 [CHRNA4], 116052619 [CHRNA6]) (relation type not given)
  chrm2a group -> gnb5b group
  chrm3a group -> gna11b group
  Glycine is linked to slc32a1/116040999 [SLC32A]/116066251 [SLC32A] (relation type not given)
  ADP/UDP-glucose is linked to p2ry12 group (p2ry12, gpr206, 116050834 [P2RY13], 118495112 [P2RY13], 116042701 [P2RY14], 116042702 [P2RY14], 116042783 [P2RY14], 116042969 [P2RY14], 116054959 [P2RY14]) (relation type not given)
  p2ry12 group -> gnb5b group
  ATP is linked to p2rx2 group (p2rx2, p2rx3a, p2rx3b, p2rx5, 116050513 [P2RX4], 116046528 [P2RX5]) (relation type not given)
  ATP is linked to adora1b group (adora1b, 116037522 [ADORA1], 116051612 [ADORA1], 116051615 [ADORA1], 116058552 [ADORA1], 116067218 [ADORA1], 116067219 [ADORA1], 116067221 [ADORA1], 116067314 [ADORA1], 116065147 [ADORA3]) (relation type not given)
  adora1b group -> gnas/116051389 [GNAS]
  Adenosine is linked to adora2ab/adora2b/116051639 [ADORA2A] (relation type not given)
  adora2ab/adora2b/116051639 [ADORA2A] -> gnb5b group
  Sodium cation/Calcium cation is linked to p2rx2 group (relation type not given)
  ache/116054693 [ACHE] is linked to chata/116061426 [CHAT] via Choline
  chata/116061426 [CHAT] is linked to slc18a3a/slc18a3b via Acetylcholine
  Sodium cation/Calcium cation is linked to chrna3 group (relation type not given)
  116044757 [POMC]/116055658 [POMC]/116066262 [POMC] -> mc4r
  mc4r -> gnas/116051389 [GNAS]
  ATP is linked to slc17a9b/116043597 [SLC17A9] (relation type not given)
  Dopamine is linked to drd1b/drd1a/116040592 [DRD1], drd5a/116056393 [DRD5]/116061138 [DRD5], drd2a group (drd2a, drd2l, drd3, drd4a, drd4-rs, drd4b, 116062021 [DRD2]) and slc6a3 (relation type not given)
  drd1b/drd1a/116040592 [DRD1] -> 116056574 [GNAQ]/116062773 [GNAQ]
  drd2a group -> gnb5b group
  gnb5b group -| adcy5
  drd5a/116056393 [DRD5]/116061138 [DRD5] -> gnas/116051389 [GNAS]
  gnas/116051389 [GNAS] -> adcy5
  adcy5 is linked to prkacab group via 3',5'-Cyclic AMP
  Dopamine is linked to 116049923 [SLC18A1_2] group (relation type not given)
  asip2b/116062380 [AGRP] -| mc4r
  116044757 [POMC]/116055658 [POMC]/116066262 [POMC] -> ogfrl1 group (ogfrl1, ogfr, oprd1a, oprd1b, oprk1, oprl1, oprm1, 116035664 [OGFR], 116045350 [OPRK1])
  ogfrl1 group -> gnb5b group
  pdyn -> ogfrl1 group
  116040726 [PENK] -> ogfrl1 group
  pnocb/pnoca -> ogfrl1 group
  tac1/118494257 [TAC4]/116035996 [TAC1] -> tacr1a/116041882 [TACR1]
  tacr1a/116041882 [TACR1] -> gna11b group
  Serotonin is linked to htr2cl1/htr2b/116065935 [HTR2], htr4 group (htr4, htr6, htr7c, si:dkey-247m21.3, 116052235 [HTR4], 116061782 [HTR7]), htr1ab group (htr1ab, htr1b, htr1fa, htr1d, htr1aa, 116038571 [HTR1], 116045409 [HTR1], 116067553 [HTR1], 116053766 [HTR5]), htr3a group (htr3a, 116060994 [HTR3], 116061379 [HTR3], 116061522 [HTR3]) and slc6a4a/slc6a4b (relation type not given)
  htr1ab group -> gnb5b group
  htr4 group -> gnas/116051389 [GNAS]
  htr2cl1/htr2b/116065935 [HTR2] -> gna11b group
  tac1/116035996 [TAC1] -> tacr2
  tacr2 -> gna11b group
  tac3a/tac3b -> tacr3l/tacr3a
  tacr3l/tacr3a -> gna11b group
  Sodium cation is linked to htr3a group (relation type not given)
  Serotonin is linked to 116049923 [SLC18A1_2] group (relation type not given)

[Genes]
  chata (116054475): choline O-acetyltransferase [K00623; EC 2.3.1.6]
  116061426: choline O-acetyltransferase [K00623; EC 2.3.1.6]
  ache (116044082): acetylcholinesterase [K01049; EC 3.1.1.7]
  116054693: acetylcholinesterase [K01049; EC 3.1.1.7]
  prkcaa (116043004): protein kinase C, alpha, a isoform X1 [K02677; EC 2.7.11.13]
  prkcab (116059398): protein kinase C alpha type isoform X1 [K02677; EC 2.7.11.13]
  chrm2a (116060031): muscarinic acetylcholine receptor M2a [K04130]
  116062643: muscarinic acetylcholine receptor M2-like [K04130]
  chrm3a (116055934): muscarinic acetylcholine receptor M3 [K04131]
  116067505: muscarinic acetylcholine receptor M1 [K04131]
  116042137: muscarinic acetylcholine receptor M4-like [K04132]
  chrm4a (116051799): muscarinic acetylcholine receptor M4 [K04132]
  116055786: muscarinic acetylcholine receptor M4-like [K04132]
  chrm5a (116035829): muscarinic acetylcholine receptor M5a [K04133]
  chrm5b (116066264): muscarinic acetylcholine receptor M5b [K04133]
  adra1ab (116034858): alpha-1A adrenergic receptor [K04135]
  adra1aa (116054165): adrenoceptor alpha 1Aa [K04135]
  118494100: alpha-1A adrenergic receptor-like [K04135]
  116055914: alpha-1A adrenergic receptor-like [K04136]
  116064454: alpha-1A adrenergic receptor-like [K04136]
  adra1d (116052234): alpha-1D adrenergic receptor [K04137]
  adra2a (116042894): alpha-2A adrenergic receptor [K04138]
  116055356: alpha-2A adrenergic receptor-like [K04138]
  116041828: alpha-2A adrenergic receptor [K04139]
  adra2b (116053979): alpha-2B adrenergic receptor [K04139]
  adra2c (116039692): alpha-2C adrenergic receptor [K04140]
  116049034: alpha-2 adrenergic receptor [K04140]
  adra2db (116064328): alpha-2Db adrenergic receptor [K04140]
  116067281: alpha-2Db adrenergic receptor-like [K04140]
  adrb1 (116061397): beta-1 adrenergic receptor [K04141]
  116037077: beta-2 adrenergic receptor-like [K04142]
  adrb2a (116052070): adrenoceptor beta 2, surface a [K04142]
  drd1b (116037092): dopamine receptor D1b [K04144]
  116040592: D(1) dopamine receptor-like [K04144]
  drd1a (116064450): D(1) dopamine receptor [K04144]
  drd2a (116047966): dopamine receptor D2a [K04145]
  drd2l (116060489): dopamine receptor D2 like isoform X2 [K04145]
  116062021: 5-hydroxytryptamine receptor 1-like [K04145]
  drd3 (116037971): D(3) dopamine receptor isoform X1 [K04146]
  drd4a (116036286): dopamine receptor D4a [K04147]
  drd4-rs (116065893): dopamine receptor D4 related sequence [K04147]
  drd4b (116067285): dopamine receptor D4b [K04147]
  hrh1 (116051331): histamine H1 receptor [K04149]
  hrh2a (116052684): histamine receptor H2a [K04150]
  hrh2b (116064697): histamine receptor H2b [K04150]
  116046059: histamine H3 receptor [K04151]
  118496234: histamine H3 receptor [K04151]
  htr1ab (116034825): 5-hydroxytryptamine (serotonin) receptor 1A b [K04153]
  htr1b (116035915): 5-hydroxytryptamine receptor 1B [K04153]
  htr1fa (116037696): 5-hydroxytryptamine receptor 1F [K04153]
  htr1d (116037884): 5-hydroxytryptamine receptor 1D [K04153]
  116038571: octopamine receptor 2-like [K04153]
  116045409: 5-hydroxytryptamine receptor 1B-like [K04153]
  htr1aa (116054477): 5-hydroxytryptamine (serotonin) receptor 1A a [K04153]
  116067553: 5-hydroxytryptamine receptor 1E [K04153]
  htr2cl1 (116053364): 5-hydroxytryptamine (serotonin) receptor 2C, G protein-coupled-like 1 [K04157]
  htr2b (116055375): 5-hydroxytryptamine receptor 2B [K04157]
  116065935: 5-hydroxytryptamine receptor 2A-like [K04157]
  si:dkey-247m21.3 (116048896): 5-hydroxytryptamine receptor 4 [K04160]
  116052235: 5-hydroxytryptamine receptor 4 [K04160]
  htr4 (116062442): 5-hydroxytryptamine receptor 4 isoform X1 [K04160]
  116053766: 5-hydroxytryptamine receptor 5A [K04161]
  htr6 (116040900): 5-hydroxytryptamine receptor 6 [K04162]
  htr7c (116050624): 5-hydroxytryptamine receptor 7 [K04163]
  116061782: 5-hydroxytryptamine receptor 7-like [K04163]
  mc4r (116040068): melanocortin receptor 4 [K04202]
  oprd1a (116035861): opioid receptor, delta 1a [K04213]
  oprd1b (116049286): opioid receptor, delta 1b [K04213]
  116045350: delta-type opioid receptor-like [K04214]
  oprk1 (116045955): kappa-type opioid receptor [K04214]
  oprm1 (116056253): mu-type opioid receptor isoform X1 [K04215]
  oprl1 (116059061): nociceptin receptor [K04216]
  116041882: substance-P receptor-like [K04222]
  tacr1a (116047648): tachykinin receptor 1a [K04222]
  tacr2 (116060695): substance-K receptor [K04223]
  tacr3l (116034327): tachykinin receptor 3-like [K04224]
  tacr3a (116034365): tachykinin receptor 3a [K04224]
  116037522: adenosine receptor A3-like [K04265]
  adora1b (116040998): adenosine receptor A1b [K04265]
  116051612: adenosine receptor A1-like [K04265]
  116051615: adenosine receptor A1 [K04265]
  116058552: adenosine receptor A1-like [K04265]
  116067218: adenosine receptor A3-like [K04265]
  116067219: adenosine receptor A3-like [K04265]
  116067221: adenosine receptor A3-like [K04265]
  116067314: adenosine receptor A1-like [K04265]
  adora2ab (116035142): adenosine A2a receptor b [K04266]
  116051639: adenosine receptor A2a-like [K04266]
  adora2b (116058210): adenosine receptor A2b [K04267]
  116065147: histamine H2 receptor [K04268]
  p2ry2.1 (116048271): P2Y purinoceptor 2 isoform X1 [K04269]
  116034557: P2Y purinoceptor 1-like [K04270]
  116038517: P2Y purinoceptor 4-like [K04270]
  116043676: P2Y purinoceptor 1-like [K04270]
  116043677: P2Y purinoceptor 1-like [K04270]
  116043678: P2Y purinoceptor 1-like [K04270]
  116043679: P2Y purinoceptor 1-like isoform X1 [K04270]
  p2ry1 (116050820): P2Y purinoceptor 1 [K04270]
  116059798: P2Y purinoceptor 1-like [K04270]
  si:dkey-6n21.13 (116044080): P2Y purinoceptor 3 [K04271]
  p2ry4 (116052613): P2Y purinoceptor 4 [K04271]
  116048261: P2Y purinoceptor 3 [K04272]
  p2ry12 (116050827): P2Y purinoceptor 12 isoform X1 [K04298]
  116042701: P2Y purinoceptor 14-like [K04299]
  116042702: P2Y purinoceptor 14-like [K04299]
  116042783: P2Y purinoceptor 14-like [K04299]
  116042969: P2Y purinoceptor 14-like [K04299]
  116054959: P2Y purinoceptor 14 [K04299]
  gpr206 (116054969): P2Y purinoceptor 14 [K04299]
  prkacab (116042812): cAMP-dependent protein kinase catalytic subunit alpha [K04345; EC 2.7.11.11]
  prkacbb (116046015): protein kinase, cAMP-dependent, catalytic, beta b isoform X1 [K04345; EC 2.7.11.11]
  prkacba (116055353): protein kinase, cAMP-dependent, catalytic, beta a isoform X1 [K04345; EC 2.7.11.11]
  prkacaa (116059452): protein kinase, cAMP-dependent, catalytic, alpha, genome duplicate a isoform X1 [K04345; EC 2.7.11.11]
  gng12a (116048784): guanine nucleotide-binding protein G(I)/G(S)/G(O) subunit gamma-12a [K04347]
  116059592: guanine nucleotide-binding protein G(I)/G(S)/G(O) subunit gamma-12-like [K04347]
  gng12b (116063513): LOW QUALITY PROTEIN: guanine nucleotide-binding protein G(I)/G(S)/G(O) subunit gamma-12 [K04347]
  gnao1a (116046502): guanine nucleotide binding protein (G protein), alpha activating activity polypeptide O, a isoform X1 [K04534]
  gnao1b (116060644): guanine nucleotide binding protein (G protein), alpha activating activity polypeptide O, b [K04534]
  gnb1a (116040653): guanine nucleotide-binding protein G(I)/G(S)/G(T) subunit beta-1 [K04536]
  gnb1b (116051270): guanine nucleotide binding protein (G protein), beta polypeptide 1b [K04536]
  gnb2 (116064964): guanine nucleotide-binding protein G(I)/G(S)/G(T) subunit beta-2 [K04537]
  116055283: guanine nucleotide-binding protein subunit beta-4 isoform X1 [K04538]
  gnb5b (116037627): guanine nucleotide-binding protein subunit beta-5b [K04539]
  gnb5a (116038514): guanine nucleotide-binding protein subunit beta-5a [K04539]
  gng3 (116058272): guanine nucleotide-binding protein G(I)/G(S)/G(O) subunit gamma-3 [K04540]
  116051173: guanine nucleotide-binding protein G(I)/G(S)/G(O) subunit gamma-4 [K04541]
  116046247: guanine nucleotide-binding protein G(I)/G(S)/G(O) subunit gamma-5-like [K04542]
  116055305: guanine nucleotide-binding protein G(I)/G(S)/G(O) subunit gamma-5 [K04542]
  si:dkey-204f11.64 (116063320): guanine nucleotide-binding protein G(I)/G(S)/G(O) subunit gamma-5 [K04542]
  gng7 (116057395): guanine nucleotide-binding protein G(I)/G(S)/G(O) subunit gamma-7 [K04543]
  gng8 (116064894): guanine nucleotide-binding protein G(I)/G(S)/G(O) subunit gamma-8 [K04544]
  si:ch211-286b5.5 (116042587): guanine nucleotide-binding protein G(I)/G(S)/G(O) subunit gamma-5 [K04545]
  gng10 (116063044): guanine nucleotide-binding protein G(I)/G(S)/G(O) subunit gamma-10 [K04545]
  gng13a (116057222): guanine nucleotide-binding protein G(I)/G(S)/G(O) subunit gamma-13a [K04547]
  gng13b (116063796): guanine nucleotide-binding protein G(I)/G(S)/G(O) subunit gamma-13b [K04547]
  gngt1 (116066910): guanine nucleotide-binding protein G(T) subunit gamma-T1 [K04548]
  gngt2b (116060931): guanine nucleotide-binding protein G(I)/G(S)/G(O) subunit gamma-T2b [K04549]
  grm1b (116057666): metabotropic glutamate receptor 1b isoform X1 [K04603]
  grm1a (116066169): metabotropic glutamate receptor 1 isoform X2 [K04603]
  grm5a (116037088): glutamate receptor, metabotropic 5a isoform X2 [K04604]
  grm5b (116048237): metabotropic glutamate receptor 5b [K04604]
  grm2a (116041669): glutamate receptor, metabotropic 2a isoform X1 [K04605]
  grm2b (116051232): glutamate receptor, metabotropic 2b [K04605]
  grm3 (116045708): metabotropic glutamate receptor 3 [K04606]
  116051522: metabotropic glutamate receptor 4-like isoform X1 [K04607]
  116062114: metabotropic glutamate receptor 4-like isoform X1 [K04607]
  grm6b (116036156): glutamate receptor, metabotropic 6b [K04608]
  grm6a (116045463): glutamate receptor, metabotropic 6a [K04608]
  116062033: metabotropic glutamate receptor 7-like isoform X1 [K04609]
  116063564: metabotropic glutamate receptor 7-like isoform X1 [K04609]
  116036256: metabotropic glutamate receptor 8-like isoform X1 [K04610]
  grm8a (116039759): glutamate receptor, metabotropic 8a isoform X1 [K04610]
  gabbr1b (116035625): gamma-aminobutyric acid type B receptor subunit 1 isoform X2 [K04615]
  116051192: gamma-aminobutyric acid type B receptor subunit 2-like isoform X2 [K04615]
  gabbr1a (116059990): gamma-aminobutyric acid type B receptor subunit 1 [K04615]
  gabbr2 (116066922): gamma-aminobutyric acid type B receptor subunit 2 isoform X1 [K04615]
  gnai3 (116040886): guanine nucleotide-binding protein G(i) subunit alpha [K04630]
  116041528: guanine nucleotide-binding protein G(i) subunit alpha-2-like [K04630]
  gnai2b (116051241): guanine nucleotide-binding protein G(i) subunit alpha-2b isoform X1 [K04630]
  gnai1 (116060043): guanine nucleotide-binding protein G(i) subunit alpha-1 [K04630]
  116063082: guanine nucleotide-binding protein G(i) subunit alpha-1 [K04630]
  gnas (116040638): guanine nucleotide-binding protein G(s) subunit alpha [K04632]
  116051389: guanine nucleotide-binding protein G(s) subunit alpha-like [K04632]
  116056574: guanine nucleotide-binding protein G(q) subunit alpha [K04634]
  116062773: guanine nucleotide-binding protein G(q) subunit alpha-like isoform X1 [K04634]
  116055441: guanine nucleotide-binding protein G(q) subunit alpha-like isoform X1 [K04635]
  gna11b (116057356): guanine nucleotide-binding protein subunit alpha-11b isoform X1 [K04635]
  chrna3 (116037633): nicotinic acetylcholine receptor alpha-3 [K04805]
  116041067: nicotinic acetylcholine receptor alpha-4 [K04806]
  chrna6 (116045765): nicotinic acetylcholine receptor alpha-6 [K04808]
  116052619: nicotinic acetylcholine receptor alpha-6 [K04808]
  chrnb4 (116037634): nicotinic acetylcholine receptor beta-4 [K04815]
  htr3a (116055927): 5-hydroxytryptamine receptor 3A [K04819]
  116060994: 5-hydroxytryptamine receptor 3A-like isoform X1 [K04819]
  116061379: 5-hydroxytryptamine receptor 3A-like [K04819]
  116061522: 5-hydroxytryptamine receptor 3A-like [K04819]
  slc6a1b (116051336): sodium- and chloride-dependent GABA transporter 1b [K05034]
  116059988: sodium- and chloride-dependent GABA transporter 1-like [K05034]
  slc6a1a (116062109): sodium- and chloride-dependent GABA transporter 1a [K05034]
  slc6a2 (116037546): sodium-dependent noradrenaline transporter [K05035]
  slc6a3 (116049211): sodium-dependent dopamine transporter [K05036]
  slc6a4a (116046548): solute carrier family 6 member 4a [K05037]
  slc6a4b (116056901): solute carrier family 6 member 4b [K05037]
  slc6a9 (116058362): sodium- and chloride-dependent glycine transporter 1 isoform X1 [K05038]
  slc6a5 (116067322): sodium- and chloride-dependent glycine transporter 2 isoform X1 [K05038]
  slc6a11b (116051335): sodium- and chloride-dependent GABA transporter 3 [K05044]
  116044923: sodium- and chloride-dependent GABA transporter 3-like isoform X1 [K05045]
  116046539: sodium- and chloride-dependent GABA transporter 2-like [K05045]
  slc6a13 (116038387): sodium- and chloride-dependent GABA transporter 2 isoform X1 [K05046]
  116039766: sodium- and chloride-dependent GABA transporter 2-like isoform X1 [K05046]
  116041575: sodium- and chloride-dependent GABA transporter 2-like isoform X1 [K05046]
  slc6a11a (116041576): solute carrier family 6 member 11a isoform X2 [K05046]
  116041734: sodium- and chloride-dependent GABA transporter 2-like [K05046]
  116044637: sodium- and chloride-dependent GABA transporter 2-like isoform X2 [K05046]
  116060052: sodium- and chloride-dependent betaine transporter-like isoform X1 [K05046]
  116036608: gamma-aminobutyric acid receptor subunit alpha [K05175]
  gabra4 (116036611): gamma-aminobutyric acid receptor subunit alpha [K05175]
  116044434: gamma-aminobutyric acid receptor subunit alpha [K05175]
  gabra1 (116052770): gamma-aminobutyric acid receptor subunit alpha [K05175]
  gabra6b (116052771): gamma-aminobutyric acid receptor subunit alpha [K05175]
  gabra5 (116057019): gamma-aminobutyric acid receptor subunit alpha [K05175]
  gabra3 (116058232): gamma-aminobutyric acid receptor subunit alpha [K05175]
  gabra6a (116064410): gamma-aminobutyric acid receptor subunit alpha [K05175]
  gabra2a (116065797): gamma-aminobutyric acid receptor subunit alpha [K05175]
  116044433: gamma-aminobutyric acid receptor subunit beta [K05181]
  116052760: gamma-aminobutyric acid receptor subunit beta [K05181]
  gabrb3 (116057018): gamma-aminobutyric acid receptor subunit beta [K05181]
  gabrb2a (116064407): gamma-aminobutyric acid receptor subunit beta [K05181]
  gabrb1 (116065749): gamma-aminobutyric acid receptor subunit beta [K05181]
  gabrd (116040685): gamma-aminobutyric acid receptor subunit delta [K05184]
  116044684: gamma-aminobutyric acid receptor subunit gamma [K05186]
  gabrg2 (116052754): gamma-aminobutyric acid receptor subunit gamma [K05186]
  116057023: gamma-aminobutyric acid receptor subunit gamma [K05186]
  gabrg1 (116065781): gamma-aminobutyric acid receptor subunit gamma [K05186]
  gabrzb (116039432): gamma-aminobutyric acid receptor subunit pi [K05189]
  gabrr2a (116065813): gamma-aminobutyric acid receptor subunit rho-2a [K05190]
  gabrb4 (116058213): gamma-aminobutyric acid receptor subunit theta [K05192]
  glra1 (116062441): glycine receptor alpha-1 [K05193]
  116045758: glycine receptor alpha-3 [K05195]
  glrbb (116052912): glycine receptor beta [K05196]
  116056518: glycine receptor beta [K05196]
  gria1a (116052050): glutamate receptor 1 [K05197]
  116061952: glutamate receptor 1 [K05197]
  gria2b (116052901): glutamate receptor 2 [K05198]
  116056516: glutamate receptor 2 [K05198]
  116064749: glutamate receptor 3 isoform X1 [K05199]
  gria4a (116048251): glutamate receptor 4 [K05200]
  gria4b (116056010): glutamate receptor 4 [K05200]
  grik1a (116036946): glutamate receptor, ionotropic kainate 1 [K05201]
  116048371: glutamate receptor, ionotropic kainate 1 [K05201]
  grik2 (116035250): glutamate receptor, ionotropic kainate 2 [K05202]
  116066127: glutamate receptor, ionotropic kainate 2 [K05202]
  grik3 (116043137): glutamate receptor, ionotropic kainate 3 [K05203]
  grik4 (116047980): glutamate receptor, ionotropic kainate 4 [K05204]
  grik5 (116049768): glutamate receptor, ionotropic kainate 5 [K05205]
  116051688: glutamate receptor, ionotropic kainate 5 [K05205]
  grin1a (116034713): glutamate receptor ionotropic, NMDA 1 [K05208]
  grin1b (116051630): glutamate receptor ionotropic, NMDA 1 [K05208]
  grin2aa (116065372): glutamate receptor ionotropic, NMDA 2A [K05209]
  grin2bb (116040426): glutamate receptor ionotropic, NMDA 2B [K05210]
  116065533: glutamate receptor ionotropic, NMDA 2B [K05210]
  116061373: glutamate receptor ionotropic, NMDA 2C [K05211]
  grin2ca (116063914): glutamate receptor ionotropic, NMDA 2C [K05211]
  grin2da (116046384): glutamate receptor ionotropic, NMDA 2D [K05212]
  grin2db (116049642): glutamate receptor ionotropic, NMDA 2D [K05212]
  grin3a (116048875): glutamate receptor ionotropic, NMDA 3A [K05213]
  grin3ba (116057336): glutamate receptor ionotropic, NMDA 3B [K05214]
  grin3bb (116060759): glutamate receptor ionotropic, NMDA 3B [K05214]
  p2rx2 (116056918): P2X purinoceptor 2 [K05216]
  p2rx3a (116052412): P2X purinoceptor 3 [K05217]
  p2rx3b (116060725): P2X purinoceptor 3 [K05217]
  116050513: P2X purinoceptor 4-like [K05218]
  116046528: P2X purinoceptor 5 [K05219]
  p2rx5 (116058244): P2X purinoceptor 5 [K05219]
  116044757: proopiomelanocortin [K05228]
  116055658: proopiomelanocortin [K05228]
  116066262: proopiomelanocortin [K05228]
  asip2b (116046187): agouti related protein [K05231]
  116062380: agouti related protein [K05231]
  tac1 (116035932): tachykinin 1 [K05239]
  116035996: tachykinin 1 [K05239]
  tac3a (116039025): tachykinin 3 [K05240]
  tac3b (118495345): tachykinin 3 [K05240]
  118494257: tachykinin 4 [K05241]
  116039651: excitatory amino acid transporter 3-like [K05612]
  116039652: excitatory amino acid transporter 3-like isoform X2 [K05612]
  116045774: excitatory amino acid transporter 3-like isoform X1 [K05612]
  116060488: excitatory amino acid transporter 3-like [K05612]
  116060642: excitatory amino acid transporter 3-like isoform X1 [K05612]
  slc1a1 (116060916): excitatory amino acid transporter 3 [K05612]
  slc1a2b (116038675): excitatory amino acid transporter 2b isoform X1 [K05613]
  slc1a2a (116043435): excitatory amino acid transporter 2a isoform X1 [K05613]
  slc1a9 (116064030): solute carrier family 1 member 9 [K05613]
  116041393: excitatory amino acid transporter 1-like [K05614]
  slc1a3a (116056768): solute carrier family 1 member 3a [K05614]
  116045901: excitatory amino acid transporter 1-like [K05617]
  slc1a6 (116055228): excitatory amino acid transporter 4 isoform X1 [K05617]
  116045790: excitatory amino acid transporter 5-like [K05618]
  slc1a8b (116057512): solute carrier family 1 member 8b [K05618]
  slc1a7b (116063258): solute carrier family 1 member 7b [K05618]
  116066749: excitatory amino acid transporter 5-like [K05618]
  drd5a (116034940): D(1B) dopamine receptor [K05840]
  116056393: D(1)-like dopamine receptor [K05840]
  116061138: D(5)-like dopamine receptor [K05840]
  plcb2 (116035628): 1-phosphatidylinositol 4,5-bisphosphate phosphodiesterase beta-2 isoform X2 [K05858; EC 3.1.4.11]
  plcb3 (116039890): 1-phosphatidylinositol 4,5-bisphosphate phosphodiesterase beta-3 [K05858; EC 3.1.4.11]
  plcb1l (116041939): phosphatidylinositol phospholipase C, beta [K05858; EC 3.1.4.11]
  116057948: phosphatidylinositol phospholipase C, beta [K05858; EC 3.1.4.11]
  116061747: phosphatidylinositol phospholipase C, beta [K05858; EC 3.1.4.11]
  gnb3b (116046416): guanine nucleotide-binding protein G(I)/G(S)/G(T) subunit beta-3b [K07825]
  gnb3a (116049728): guanine nucleotide-binding protein G(I)/G(S)/G(T) subunit beta-3a [K07825]
  116057568: guanine nucleotide-binding protein G(I)/G(S)/G(O) subunit gamma-2 [K07826]
  116038182: adenylate cyclase 1 [K08041; EC 4.6.1.1]
  116046040: adenylate cyclase 1 [K08041; EC 4.6.1.1]
  adcy2b (116041211): adenylate cyclase type 2b isoform X1 [K08042; EC 4.6.1.1]
  adcy2a (116049201): adenylate cyclase type 2 isoform X1 [K08042; EC 4.6.1.1]
  116066254: adenylate cyclase 3 [K08043; EC 4.6.1.1]
  116066597: adenylate cyclase 3 [K08043; EC 4.6.1.1]
  adcy5 (116067017): adenylate cyclase type 5 [K08045; EC 4.6.1.1]
  116039341: adenylate cyclase 6 [K08046; EC 4.6.1.1]
  116062169: adenylate cyclase 6 [K08046; EC 4.6.1.1]
  adcy7 (116037616): adenylate cyclase type 7 isoform X1 [K08047; EC 4.6.1.1]
  adcy8 (116044740): adenylate cyclase type 8 isoform X1 [K08048; EC 4.6.1.1]
  si:dkey-206f10.1 (116066255): adenylate cyclase type 8 isoform X1 [K08048; EC 4.6.1.1]
  adcy9a (116042792): adenylate cyclase type 9 isoform X1 [K08049; EC 4.6.1.1]
  116059342: adenylate cyclase 9 [K08049; EC 4.6.1.1]
  116049923: synaptic vesicular amine transporter-like [K08155]
  116049952: synaptic vesicular amine transporter-like [K08155]
  116050365: synaptic vesicular amine transporter-like [K08155]
  116056667: chromaffin granule amine transporter [K08155]
  116050834: P2Y purinoceptor 13-like isoform X1 [K08388]
  118495112: P2Y purinoceptor 13-like [K08388]
  slc17a6a (116038503): vesicular glutamate transporter 2.2 [K12302]
  116044327: vesicular glutamate transporter 1-like [K12302]
  slc17a8 (116062427): vesicular glutamate transporter 3 [K12302]
  slc17a7a (116065304): solute carrier family 17 member 7a [K12302]
  slc17a6b (116067670): vesicular glutamate transporter 2.1 [K12302]
  116043597: solute carrier family 17 member 9-like [K12303]
  slc17a9b (116062113): solute carrier family 17 member 9b [K12303]
  116036160: high-affinity choline transporter 1-like [K14387]
  116036161: high-affinity choline transporter 1-like [K14387]
  116036163: high-affinity choline transporter 1-like [K14387]
  116037806: high-affinity choline transporter 1-like [K14387]
  116039857: high-affinity choline transporter 1-like [K14387]
  116044136: high-affinity choline transporter 1-like [K14387]
  116052532: high-affinity choline transporter 1-like isoform X2 [K14387]
  116061652: high affinity choline transporter 1-like [K14387]
  116061699: high-affinity choline transporter 1-like [K14387]
  116061790: high affinity choline transporter 1-like [K14387]
  116067786: high-affinity choline transporter 1-like [K14387]
  slc18a3a (116054485): probable vesicular acetylcholine transporter-A [K14636]
  slc18a3b (116061430): probable vesicular acetylcholine transporter-B [K14636]
  116040999: vesicular inhibitory amino acid transporter-like [K15015]
  slc32a1 (116051560): vesicular inhibitory amino acid transporter [K15015]
  116066251: vesicular inhibitory amino acid transporter-like [K15015]
  pdyn (116058689): proenkephalin-B [K15840]
  116040726: proenkephalin-A-like [K18832]
  116057228: protein kinase C beta type-like isoform X1 [K19662; EC 2.7.11.13]
  116065376: protein kinase C beta type isoform X1 [K19662; EC 2.7.11.13]
  prkcg (116049652): protein kinase C gamma type isoform X1 [K19663; EC 2.7.11.13]
  pnocb (116046997): prepronociceptin b [K25696]
  pnoca (116057111): prepronociceptin [K25696]
  116035664: opioid growth factor receptor-like isoform X1 [K27951]
  ogfrl1 (116044116): opioid growth factor receptor-like protein 1 [K27951]
  ogfr (116061981): opioid growth factor receptor isoform X1 [K27951]
